# Chromatin organisation > DNA methylation > RNA-independent DNA methylation > regulatory cofactor (ORTH/VIM)

Organism: Chenopodium quinoa
Source: MapMan bin assignment (PLAZA 5.0)

Genes assigned to this bin (2):
- LOC110687061 (E3 ubiquitin-protein ligase ORTHRUS 2-like)
- AUR62032218

Identifier: 12.5.2.3
Parent bin: Chromatin organisation > DNA methylation > RNA-independent DNA methylation
